Organism: Daucus carota
Source: MapMan bin assignment (PLAZA 5.0)

Component DRD1 (3):
DCAR_001556, DCAR_003655, DCAR_028963

Component RDM1 (1):
DCAR_031726

MapMan bin: Chromatin organisation > DNA methylation > RNA-directed DNA methylation (RdDM) pathway > DNA methylation accessory complex (DDR)
Identifier: 12.5.1.14
Parent bin: Chromatin organisation > DNA methylation > RNA-directed DNA methylation (RdDM) pathway
Child terms with annotated genes: Chromatin organisation > DNA methylation > RNA-directed DNA methylation (RdDM) pathway > DNA methylation accessory complex (DDR) > component DRD1 (3); Chromatin organisation > DNA methylation > RNA-directed DNA methylation (RdDM) pathway > DNA methylation accessory complex (DDR) > component RDM1 (1)
